EMBL GEMs Acidithiobacillus caldus ATCC 51756: Transport
Organism: Acidithiobacillus caldus ATCC 51756
32 reactions and 23 genes.
The model file names no subsystems; reactions are grouped by the subsystem or pathway that their identifiers have in BiGG, VMH, KEGG or MetaCyc, so a group may be only a fragment of its pathway.

reaction | equation | compartment | EC | gene rule | PMID
L-arabinose transport via proton symport | L-Arabinose [extracellular space] + H+ [extracellular space] <-> L-Arabinose [cytosol] + H+ [cytosol] | several | - | WP_004871708.1 | -
L aspartate reversible transport via proton symport | L-Aspartate [extracellular space] + H+ [extracellular space] <-> L-Aspartate [cytosol] + H+ [cytosol] | several | - | - | -
Cadminum transport out via antiport | Cadmium [cytosol] + H+ [extracellular space] + Potassium [extracellular space] -> H+ [cytosol] + Potassium [cytosol] + Cadmium [extracellular space] | several | - | - | -
Citrate transport in via Ni complex | Citrate [extracellular space] + H+ [extracellular space] + Nickel [extracellular space] -> Citrate [cytosol] + H+ [cytosol] + Nickel [cytosol] | several | - | - | -
Cobalt (Co+2) transport via diffusion (extracellular to cytoplasm) | Co2+ [cytosol] <-> Co2+ [extracellular space] | several | - | - | -
Cytosine transport in via proton symport | Cytosine [extracellular space] + H+ [extracellular space] -> Cytosine [cytosol] + H+ [cytosol] | several | - | - | -
Copper export via ATPase | ATP [cytosol] + Cu2+ [cytosol] + H2O [cytosol] -> ADP [cytosol] + H+ [cytosol] + Phosphate [cytosol] + Cu2+ [extracellular space] | several | 3.6.3.4 | WP_038472809.1 | -
Cys Gly transport in via symport | Cys-Gly [extracellular space] + H+ [extracellular space] -> Cys-Gly [cytosol] + H+ [cytosol] | several | - | - | -
L cystine transport via ABC system | ATP [cytosol] + H2O [cytosol] + L-Cystathionine [extracellular space] -> ADP [cytosol] + L-Cystathionine [cytosol] + H+ [cytosol] + Phosphate [cytosol] | several | - | - | -
Dodecanoate transport via proton symport | Dodecanoate (n-C12:0) [periplasm] + H+ [periplasm] -> Dodecanoate (n-C12:0) [cytosol] + H+ [cytosol] | several | - | - | -
Iron (II) transport via ABC system | ATP [cytosol] + H2O [cytosol] + Fe2+ [extracellular space] -> ADP [cytosol] + Fe2+ [cytosol] + H+ [cytosol] + Phosphate [cytosol] | several | - | WP_004870915.1 or WP_004873241.1 | -
D-fructose transport via PEP:Pyr PTS | Phosphoenolpyruvate [cytosol] + D-Fructose [extracellular space] -> D-Fructose 1-phosphate [cytosol] + Pyruvate [cytosol] | several | - | WP_004870472.1 | -
D galactose transport in via proton symport | D-Galactose [extracellular space] + H+ [extracellular space] -> D-Galactose [cytosol] + H+ [cytosol] | several | - | WP_004871708.1 or WP_004872468.1 | -
Glycerol 3 phosphate transport in via proton symport | Glycerol 3-phosphate [extracellular space] + H+ [extracellular space] -> Glycerol 3-phosphate [cytosol] + H+ [cytosol] | several | - | - | -
Hexadecanoate transport via proton symport | H+ [periplasm] + Hexadecanoate (n-C16:0) [periplasm] -> H+ [cytosol] + Hexadecanoate (n-C16:0) [cytosol] | several | - | - | -
Ydroxyphenylacetate transport in via proton symporter | H+ [extracellular space] + 4-Hydroxyphenylacetate [extracellular space] <-> H+ [cytosol] + 4-Hydroxyphenylacetate [cytosol] | several | - | - | -
Inositol transport in via proton symport | H+ [extracellular space] + Myo-Inositol [extracellular space] <-> H+ [cytosol] + Myo-Inositol [cytosol] | several | - | WP_004870423.1 | -
Potassium ABC transporter | ATP [cytosol] + H2O [cytosol] + Potassium [extracellular space] -> ADP [cytosol] + H+ [cytosol] + Potassium [cytosol] + Phosphate [cytosol] | several | 3.6.3.12 | WP_004870322.1 and WP_004870323.1 and WP_038471437.1 | -
MAN1P transport inout via proton symport | H+ [extracellular space] + D-Mannose 1-phosphate [extracellular space] <-> H+ [cytosol] + D-Mannose 1-phosphate [cytosol] | several | - | - | -
D-mannose transport via PEP:Pyr PTS | Phosphoenolpyruvate [cytosol] + D-Mannose [extracellular space] -> D-Mannose 6-phosphate [cytosol] + Pyruvate [cytosol] | several | - | WP_004870472.1 or (WP_004870472.1 and WP_004870512.1 and WP_004870515.1) | -
Magnesium transport via ABC system | ATP [cytosol] + H2O [cytosol] + Magnesium [extracellular space] -> ADP [cytosol] + H+ [cytosol] + Magnesium [cytosol] + Phosphate [cytosol] | several | 3.6.3.2 | WP_004872056.1 | -
Manganese transport in via proton symport | H+ [extracellular space] + Mn2+ [extracellular space] -> H+ [cytosol] + Mn2+ [cytosol] | several | - | WP_004872061.1 | -
Nitrite transport in via proton symport, reversible | H+ [extracellular space] + Nitrite [extracellular space] <-> H+ [cytosol] + Nitrite [cytosol] | several | - | WP_004872782.1 | -
Nitrate transport in via proton symport | H+ [extracellular space] + Nitrate [extracellular space] -> H+ [cytosol] + Nitrate [cytosol] | several | - | WP_004872475.1 or WP_004872782.1 | -
Octadecanoate transport via proton symport | H+ [periplasm] + Octadecanoate (n-C18:0) [periplasm] -> H+ [cytosol] + Octadecanoate (n-C18:0) [cytosol] | several | - | WP_014003325.1 | -
Octadecenoate transport via proton symport | H+ [periplasm] + Octadecenoate (n-C18:1) [periplasm] -> H+ [cytosol] + Octadecenoate (n-C18:1) [cytosol] | several | - | WP_014003325.1 | -
Phosphate transport via ABC system | ATP [cytosol] + H2O [cytosol] + Phosphate [extracellular space] -> ADP [cytosol] + H+ [cytosol] + 2 Phosphate [cytosol] | several | 3.6.3.27 | WP_004871793.1 or (WP_004871073.1 and WP_004872345.1 and WP_004872346.1 and WP_004872347.1) | -
Ppdima translocase | Phenol phthiocerol dimycocerosate (Mtb) [cytosol] -> Phenol phthiocerol dimycocerosate (Mtb) [extracellular space] | several | - | - | -
QUINtex | Quinate [extracellular space] <-> Quinate [periplasm] | several | - | WP_004873276.1 | -
Sulfur diffusion | Sulfur [extracellular space] <-> Sulfur [cytosol] | several | - | none (spontaneous) | -
Tetradecanoate transport via proton symport | H+ [extracellular space] + Tetradecanoate (n-C14:0) [extracellular space] -> H+ [cytosol] + Tetradecanoate (n-C14:0) [cytosol] | several | - | - | -
Tetradecanoate transport via proton symport | H+ [periplasm] + Tetradecanoate (n-C14:0) [periplasm] -> H+ [cytosol] + Tetradecanoate (n-C14:0) [cytosol] | several | - | - | -

Genes: WP_004871708.1, WP_038472809.1, WP_004870915.1, WP_004873241.1, WP_004870472.1, WP_004872468.1, WP_004870423.1, WP_004870322.1, WP_004870323.1, WP_038471437.1, WP_004870512.1, WP_004870515.1, WP_004872056.1, WP_004872061.1, WP_004872782.1, WP_004872475.1, WP_014003325.1, WP_004871793.1, WP_004871073.1, WP_004872345.1, WP_004872346.1, WP_004872347.1, WP_004873276.1